A KEGG organism pathway
Organism: Lacibacter sediminis (Prokaryotes > Bacteria > Bacteroidota > Lacibacter)
The steps and any description are KEGG's general ones. This genome's genes are matched to them by orthology.

Reaction sequence 1 (genes listed for only part of it)
1) D-Glucose 1-phosphate => UDP-glucose. Reaction R00289. No gene is listed for this step.
2) UDP-glucose => Amylose. Reaction R00292. No gene is listed for this step.
3) From the substrate of step 1: D-Glucose 1-phosphate => ADP-glucose. ATP + D-Glucose 1-phosphate <=> Diphosphate + ADP-glucose (R00948, EC 2.7.7.27). Catalysed by glucose-1-phosphate adenylyltransferase: H4075_10465.
4) ADP-glucose => Amylose. ADP-glucose + Amylose <=> ADP + Amylose (R02421, EC 2.4.1.21). Catalysed by starch synthase: H4075_10460, H4075_12095.
5) Amylose <=> Starch (R02110, EC 2.4.1.18). Catalysed by 1,4-alpha-glucan branching enzyme: glgB (H4075_10490).

Reaction sequence 2
1) Starch => D-Glucose 1-phosphate. Starch + Orthophosphate <=> Amylose + D-Glucose 1-phosphate (R02111, EC 2.4.1.1). Catalysed by glycogen phosphorylase: glgP (H4075_07715); 4-alpha-glucanotransferase: H4075_10440.
2) D-Glucose 1-phosphate <=> D-Glucose 6-phosphate (R08639, EC 5.4.2.2). Catalysed by phosphoglucomutase: H4075_15725.

Further reactions
* D-Glucose => D-Glucose 6-phosphate. ATP + D-Glucose <=> ADP + D-Glucose 6-phosphate (R00299, EC 2.7.1.2). Catalysed by glucokinase: H4075_10450.
* alpha,alpha-Trehalose => D-Glucose. alpha,alpha-Trehalose + H2O <=> 2 D-Glucose (R00010, EC 3.2.1.28). Catalysed by alpha,alpha-trehalase: treF (H4075_20780).
* D-Glucose 6-phosphate <=> D-Fructose 6-phosphate (R00771, EC 5.3.1.9). Catalysed by glucose-6-phosphate isomerase: pgi (H4075_14220).
* Cellobiose => D-Glucose. Cellobiose + H2O <=> 2 D-Glucose (R00306, EC 3.2.1.21). Catalysed by beta-glucosidase: H4075_05220, H4075_07130, bglX (H4075_08405), H4075_13360, H4075_19455; beta-glucosidase: H4075_15310.
* Cellulose => Cellodextrin. Cellulose + H2O <=> Cellulose + Cellodextrin (R11307, EC 3.2.1.4). Catalysed by endoglucanase: H4075_07155, H4075_07180.
* Cellodextrin => Cellobiose + D-Glucose. Cellodextrin + (n-2) H2O <=> (n-2) D-Glucose + Cellobiose (R02887, EC 3.2.1.21). Catalysed by beta-glucosidase: H4075_05220, H4075_07130, bglX, H4075_13360, H4075_19455; beta-glucosidase: H4075_15310.
* Cellodextrin <=> Cellobiose (R11308, EC 3.2.1.4). Catalysed by endoglucanase: H4075_07155, H4075_07180.
* Starch => D-Glucose. Starch + H2O <=> D-Glucose + Starch (R01790, EC 3.2.1.3). Catalysed by glucan 1,4-alpha-glucosidase: H4075_12550.
* Starch <=> Dextrin + Maltose (R02112, EC 3.2.1.1). Catalysed by alpha-amylase: H4075_15490.
* Maltose => D-Glucose. Maltose + H2O <=> 2 D-Glucose (R00028, EC 3.2.1.20). Catalysed by alpha-glucosidase: H4075_11655.
* Maltose => D-Glucose + Amylose. Amylose + n D-Glucose <=> n Maltose (R05196, EC 2.4.1.25). Catalysed by 4-alpha-glucanotransferase: H4075_10440.
* Dextrin => D-Glucose. Dextrin + H2O <=> D-Glucose + Dextrin (R01791, EC 3.2.1.10, 3.2.1.3). Catalysed by oligo-1,6-glucosidase: H4075_20765; glucan 1,4-alpha-glucosidase: H4075_12550.
* Maltodextrin => Maltose. Maltodextrin + H2O <=> Maltose (R11262, EC 3.2.1.1). Catalysed by alpha-amylase: H4075_15490.
* Sucrose => D-Glucose + D-Fructose. Sucrose + H2O <=> D-Fructose + D-Glucose (R00801, EC 3.2.1.10, 3.2.1.20). Catalysed by oligo-1,6-glucosidase: H4075_20765; alpha-glucosidase: H4075_11655.
* D-Fructose => D-Fructose 6-phosphate. ATP + D-Fructose <=> ADP + D-Fructose 6-phosphate (R00760, EC 2.7.1.4). Catalysed by fructokinase: H4075_07390, H4075_20770.
* Sucrose => D-Fructose + Amylose. Sucrose + Amylose <=> D-Fructose + Amylose (R01823, EC 2.4.1.4). Catalysed by amylosucrase: H4075_20775.
* Isomaltose => D-Glucose. Isomaltose + H2O <=> alpha-D-Glucose + D-Glucose (R01718, EC 3.2.1.10). Catalysed by oligo-1,6-glucosidase: H4075_20765.
* beta-D-Glucoside => D-Glucose. beta-D-Glucoside + H2O <=> D-Glucose + ROH (R03527, EC 3.2.1.21). Catalysed by beta-glucosidase: H4075_05220, H4075_07130, bglX, H4075_13360, H4075_19455; beta-glucosidase: H4075_15310.

The pathway described above: Starch and sucrose metabolism - Lacibacter sediminis
KEGG pathway lacs00500
Class: Metabolism > Carbohydrate metabolism

Modules complete in this genome
* Glycogen biosynthesis, glucose-1P => glycogen/starch (M00854)
